Cell cycle organisation > cell cycle control > cyclin-dependent regulation > cyclin activities > cyclin (CYCJ)
Trochodendron aralioides, MapMan bin assignment (PLAZA 5.0)

Identifier: 13.1.1.1.6
Parent bin: Cell cycle organisation > cell cycle control > cyclin-dependent regulation > cyclin activities

Genes assigned to this bin (1):
- TAR374G0082
